A KEGG organism pathway
Organism: Papilio polytes (common Mormon) (Eukaryotes > Animals > Insects > Lepidoptera)
Projected from a reference pathway through KEGG orthologs, so not all of it need apply to this organism.

[Genes]
- Sptr (106110911): sepiapterin reductase isoform X1 [K00072; EC 1.1.1.153]
- Dhpr (106102161): dihydropteridine reductase [K00357; EC 1.5.1.34]
- ple (106104489): tyrosine 3-monooxygenase isoform X1 [K00501; EC 1.14.16.2]
- Pi3K92E (106104487): phosphatidylinositol 4,5-bisphosphate 3-kinase catalytic subunit delta isoform [K00922; EC 2.7.1.153]
- 106102152: lipase 3-like [K01052; EC 3.1.1.13]
- 106102781: gastric triacylglycerol lipase-like [K01052; EC 3.1.1.13]
- 106102784: lipase 3-like [K01052; EC 3.1.1.13]
- 106102785: gastric triacylglycerol lipase-like [K01052; EC 3.1.1.13]
- 106102786: lipase member J-like [K01052; EC 3.1.1.13]
- 106102856: lipase 3-like [K01052; EC 3.1.1.13]
- 106102863: lipase 3-like [K01052; EC 3.1.1.13]
- 106103739: lipase 3-like [K01052; EC 3.1.1.13]
- 106104545: lipase 3-like [K01052; EC 3.1.1.13]
- 106104576: lipase 3-like [K01052; EC 3.1.1.13]
- 106105355: gastric triacylglycerol lipase-like [K01052; EC 3.1.1.13]
- 106105757: lipase 3-like [K01052; EC 3.1.1.13]
- 106106934: gastric triacylglycerol lipase-like [K01052; EC 3.1.1.13]
- 106107601: lipase 1-like [K01052; EC 3.1.1.13]
- 106107602: lipase 1-like [K01052; EC 3.1.1.13]
- 106107603: lipase 1-like [K01052; EC 3.1.1.13]
- 106107783: lipase 1-like [K01052; EC 3.1.1.13]
- 106110073: lipase 3-like [K01052; EC 3.1.1.13]
- 106110074: uncharacterized protein LOC106110074 [K01052; EC 3.1.1.13]
- 106111529: neuroendocrine convertase 1-like [K01359; EC 3.4.21.93]
- Pu (106099802): GTP cyclohydrolase 1 [K01495; EC 3.5.4.16]
- 106099638: aromatic-L-amino-acid decarboxylase isoform X1 [K01593; EC 4.1.1.28, 4.1.1.105]
- amd (106099799): aromatic-L-amino-acid decarboxylase [K01593; EC 4.1.1.28, 4.1.1.105]
- purple (106099341): 6-pyruvoyl tetrahydrobiopterin synthase [K01737; EC 4.2.3.12, 4.1.2.50]
- Pi3K21B (106106684): phosphatidylinositol 3-kinase regulatory subunit gamma [K02649]
- sgg (106104377): glycogen synthase kinase-3 beta-like isoform X1 [K03083; EC 2.7.11.26]
- Hsc70-4 (106103682): heat shock 70 kDa protein cognate 4 [K03283]
- 106105972: heat shock protein 68-like isoform X1 [K03283]
- Hsc70-2 (106106303): heat shock protein 68 [K03283]
- 106111342: heat shock protein 68-like [K03283]
- 106111344: heat shock protein 68-like [K03283]
- 106111386: heat shock protein 68-like [K03283]
- 106111597: heat shock protein 68-like [K03283]
- Hsp83 (106111341): heat shock protein 83 [K04079]
- 106107770: 5-hydroxytryptamine receptor 1D-like [K04142]
- 106101433: dopamine D2-like receptor [K04145]
- 106101513: dopamine D2-like receptor isoform X1 [K04145]
- Mtnr (106110598): kappa-type opioid receptor-like [K04214]
- NGR-A24 (106103585): substance-P receptor-like [K04224]
- 106103594: neuromedin-K receptor-like [K04224]
- NGR-A32 (106103600): neuromedin-K receptor-like [K04224]
- NGR-A33 (106104145): neuromedin-K receptor-like [K04224]
- Lgr1 (106108798): lutropin-choriogonadotropic hormone receptor-like [K04249]
- Dsor1 (106104858): dual specificity mitogen-activated protein kinase kinase dSOR1 [K04368; EC 2.7.12.2]
- rl (106109111): mitogen-activated protein kinase 1-like [K04371; EC 2.7.11.24]
- crc (106104652): activating transcription factor of chaperone [K04374]
- hop (106102512): tyrosine-protein kinase hopscotch [K04447; EC 2.7.10.2]
- Jra (106102499): transcription factor jun-D [K04448]
- Med (106110351): mothers against decapentaplegic homolog 4 isoform X1 [K04501]
- Galphao (106102374): guanine nucleotide-binding protein G(o) subunit alpha [K04534]
- Gbeta13F (106111351): guanine nucleotide-binding protein G(I)/G(S)/G(T) subunit beta-1 [K04536]
- Dh44-R2 (106102579): diuretic hormone receptor isoform X1 [K04578]
- Galphas (106103158): guanine nucleotide-binding protein G(s) subunit alpha [K04632]
- Galphaq (106103661): guanine nucleotide-binding protein G(q) subunit alpha [K04634]
- sax (106102798): activin receptor type-1-like [K04675; EC 2.7.11.30]
- SOCS2-12 (106107301): suppressor of cytokine signaling 2 isoform X1 [K04695]
- 106111420: muscle calcium channel subunit alpha-1-like isoform X1 [K04851]
- 106111443: muscle calcium channel subunit alpha-1-like [K04851]
- Ca-alpha1T (106106823): voltage-dependent T-type calcium channel subunit alpha-1G-like [K04854]
- slo (106103517): calcium-activated potassium channel slowpoke [K04936]
- 106104945: transient receptor potential-gamma protein-like [K04967]
- trp (106105331): transient receptor potential protein [K04967]
- 106108825: G protein-activated inward rectifier potassium channel 2-like [K05000]
- 106103337: gamma-aminobutyric acid receptor subunit alpha-6 [K05175]
- rdl1 (106099359): gamma-aminobutyric acid receptor subunit beta-like [K05181]
- Lcch3 (106103336): gamma-aminobutyric acid receptor subunit beta-like [K05181]
- 106111893: gamma-aminobutyric acid receptor subunit beta-like [K05181]
- 106111955: glutamate receptor 1-like [K05199]
- Nmdar1 (106104035): glutamate [NMDA] receptor subunit 1-like [K05208]
- Nmdar2 (106109676): glutamate receptor ionotropic, NMDA 2B-like [K05210]
- 106105308: uncharacterized protein LOC106105308 [K05213]
- norpA (106101440): LOW QUALITY PROTEIN: 1-phosphatidylinositol 4,5-bisphosphate phosphodiesterase [K05858; EC 3.1.4.11]
- CrebB (106109403): cyclic AMP response element-binding protein B isoform X1 [K05870]
- HDAC1 (106104665): histone deacetylase Rpd3 [K06067; EC 3.5.1.98]
- Hsl (106104345): hormone-sensitive lipase [K07188; EC 3.1.1.79]
- SREBP (106100733): sterol regulatory element-binding protein 1 [K07197]
- mTor (106110847): serine/threonine-protein kinase mTOR [K07203; EC 2.7.11.1]
- TOR1 (106110848): serine/threonine-protein kinase mTOR-like [K07203; EC 2.7.11.1]
- Tub1 (106102877): tubulin beta-1 chain [K07375]
- 106105948: tubulin beta chain-like [K07375]
- 106107227: tubulin beta chain-like [K07375]
- 106107965: tubulin beta chain-like [K07375]
- Tub4 (106111246): tubulin beta-4B chain-like [K07375]
- 106111247: tubulin beta chain-like [K07375]
- 106111441: tubulin beta chain [K07375]
- rut (106109142): LOW QUALITY PROTEIN: Ca(2+)/calmodulin-responsive adenylate cyclase [K08041; EC 4.6.1.1]
- 106100281: adenylate cyclase type 2-like isoform X1 [K08042; EC 4.6.1.1]
- Ac3 (106099456): adenylate cyclase type 3 [K08043; EC 4.6.1.1]
- 106099561: adenylate cyclase type 6 isoform X1 [K08045; EC 4.6.1.1]
- Adcy8 (106111023): adenylate cyclase type 8 [K08048; EC 4.6.1.1]
- Ac13E (106103338): adenylate cyclase type 9 [K08049; EC 4.6.1.1]
- kar (106112032): monocarboxylate transporter 10 [K08187]
- Hr38 (106099843): probable nuclear hormone receptor HR38 [K08558]
- CrebA (106103326): cyclic AMP response element-binding protein A-like [K09048]
- 106104855: probable basic-leucine zipper transcription factor J isoform X1 [K09048]
- 106101002: homeobox protein Nkx-2.1-like isoform X1 [K09342]
- Lim3 (106099814): LIM/homeobox protein Lhx3 [K09374]
- 106109521: forkhead box protein D2-like isoform X1 [K09405]
- cycD (106100515): G1/S-specific cyclin-D2-like [K10151]
- Stat92E (106107473): signal transducer and activator of transcription 5B isoform X1 [K11224]
- tai (106099715): uncharacterized protein LOC106099715 isoform X1 [K11255]
- 106107879: estradiol 17-beta-dehydrogenase 8 [K13370; EC 1.1.1.62, 1.1.1.239]
- Duox (106108434): dual oxidase [K13411; EC 1.6.3.1, 1.11.1.-]
- 106102753: activin receptor type-2A-like [K13596; EC 2.7.11.30]
- 106102677: lysosome membrane protein 2 [K13885]
- dsb (106109589): scavenger receptor class B member 1 [K13885]
- 106109610: scavenger receptor class B member 1-like isoform X1 [K13885]
- SCRB4 (106111480): protein croquemort-like [K13885]
- SCRB3 (106111603): protein croquemort-like isoform X1 [K13885]
- MED1 (106107615): mediator of RNA polymerase II transcription subunit 1 [K15144]
- Start1 (106101824): steroidogenic acute regulatory protein, mitochondrial [K16931]
- grn (106101610): GATA-binding factor C-like isoform X1 [K17894]
- Smox (106101884): mothers against decapentaplegic homolog 3 [K23605]

Name of this pathway: map04900 - Papilio polytes (common Mormon)
KEGG pathway ppot04900
